Threonine biosynthesis in Peptostreptococcus CBA3647

Genome GCF_027125355.1 (Clostridia); 2 of 3 orthologous groups present.

- ThrB, Homoserine kinase (COG0083; EC 2.7.1.39): O0R46_RS09025 (WP_269311410.1, 300 aa)
- ThrC, Threonine synthase (COG0498; EC 4.2.3.1): O0R46_RS09020 (WP_269311409.1, 349 aa)
Not found in this genome: SrkA (COG2334)
